Peptidoglycan recycling in Burkholderia pseudomallei K96243

Class: Cell wall biogenesis. Proteins placed by automatic annotation (unreviewed entries).

Member: UDP-N-acetylmuramate L-alanyl-gamma-D-glutamyl-meso-2,6-diaminoheptanedioate ligase (EC 6.3.2.45). Genes: mpl (BPSL2979, Q63QP5)
  UDP-N-acetyl-alpha-D-muramate + L-alanyl-gamma-D-glutamyl-meso-2,6-diaminopimelate + ATP = UDP-N-acetyl-alpha-D-muramoyl-L-alanyl-gamma-D-glutamyl-meso-2,6-diaminopimelate + ADP + phosphate + H(+) [RHEA:29563]
Other members. Genes: nagZ (BPSL2424, Q63SA0)
